2487074.3 (emmamglass/ProbioticsAndWomensHealth): Lysine biosynthesis
Organism: Kaistella daneshvariae
10 reactions and 13 genes.
The model file names no subsystems; reactions are grouped by the subsystem or pathway that their identifiers have in BiGG, VMH, KEGG or MetaCyc, so a group may be only a fragment of its pathway.
Gene identifiers with a prefix, such as cil:EG358_11965, appear to be sequence matches in KEGG and can belong to other species.

1. Succinyl-Coa:2,3,4,5-Tetrahydropyridine-2,6-Dicarboxylate N-Succinyltransferase, EC 2.3.1.117
   Succinyl-CoA + tetrahydrodipicolinate + H2O <=> N-Succinyl-L-2-amino-6-oxopimelate + CoA  (cytosol)
   Genes: cil:EG358_11965

2. N-Succinyl-L-2,6-Diaminoheptanedioate:2-Oxoglutarate Amino-Transferase, EC 2.6.1.17
   N-Succinyl-L-2,6-diaminopimelate + 2-Oxoglutarate <=> L-Glutamate + N-Succinyl-L-2-amino-6-oxopimelate  (cytosol)
   Genes: carh:EGY05_05915 or cnr:EB819_08850

3. (S)-2,3,4,5-tetrahydropyridine-2,6-dicarboxylate:NAD(P)+ oxidoreductase, EC 1.3.1.26
   NAD + tetrahydrodipicolinate <=> Dihydrodipicolinate + NADH + H+  (cytosol)
   Genes: fba:FIC_00753

4. (S)-2,3,4,5-tetrahydropyridine-2,6-dicarboxylate:NAD(P)+ oxidoreductase, EC 1.3.1.26
   NADP + tetrahydrodipicolinate <=> NADPH + H+ + Dihydrodipicolinate  (cytosol)
   Genes: fba:FIC_00753

5. Acetyl-CoA:L-2,3,4,5-tetrahydrodipicolinate N2-acetyltransferase, EC 2.3.1.89
   H2O + Acetyl-CoA + tetrahydrodipicolinate <=> L-2-Acetamido-6-oxopimelate + CoA  (cytosol)
   Genes: aac:Aaci_2833

6. N-Succinyl-LL-2,6-diaminoheptanedioate amidohydrolase, EC 3.5.1.18
   N-Succinyl-L-2,6-diaminopimelate + H2O <=> Succinate + LL-2,6-Diaminopimelate  (cytosol)
   Genes: sgo:SGO_0459

7. DAPE, EC 5.1.1.7
   LL-2,6-Diaminopimelate <=> meso-2,6-Diaminopimelate  (cytosol)
   Genes: chrz:CO230_03910

8. Udp-N-Acetylmuramoyl-L-Alanyl-D-Glutamate:(L)-Meso-2,6-Diaminoheptanedioate Gamma-Ligase (Adp-Forming), EC 6.3.2.13
   meso-2,6-Diaminopimelate + ATP + UDP-N-acetylmuramoyl-L-alanyl-D-glutamate => UDP-N-acetylmuramoyl-L-alanyl-D-gamma-glutamyl-meso-2-6-diaminopimelate + ADP + Phosphate + H+  (cytosol)
   Genes: cnr:EB819_10780 or mrm:A7982_03229

9. UDP-N-acetylmuramoyl-L-alanyl-D-glutamyl-meso-2,6-diaminopimeloyl-D-alanyl-D-alanine synthetase, EC 6.3.2.10, 6.3.2.15
   UDP-N-acetylmuramoyl-L-alanyl-D-gamma-glutamyl-meso-2-6-diaminopimelate + ATP + Ala-Ala <=> UDP-N-acetylmuramoyl-L-alanyl-D-glutamyl-6-carboxy-L-lysyl-D-alanyl- D-alanine + ADP + Phosphate + H+  (cytosol)
   Genes: hmo:HM1_1592 or net:Neut_0907 or chrs:EAG08_16620

10. DAP-decarboxylase, EC 4.1.1.20
   H+ + meso-2,6-Diaminopimelate => CO2 + L-Lysine  (cytosol)
   Genes: cnr:EB819_10450